IAA biosynthesis I

Organism: Prunus avium
Source: Plant Reactome R-PAV-1119486; GO: obsolete indoleacetic acid biosynthetic process via tryptophan (GO:0009848)

Inferred computationally, by protein orthology, from the curated rice pathway; names of forms and residue numbers follow that pathway's proteins.

Part of: Hormone signaling, transport, and metabolism

Steps, following the curated links (steps without a link are placed after those that make their inputs):

Reaction 1: Tryptophan aminotransferase
Equation: 2OG + L-Trp → L-Glu + indole-3-pyruvate
Compartment: cytosol
Catalysed by: Homologues of Tryptophan aminotransferase (LOC_OS05G07720.1), L-tryptophan:2-oxoglutarate transaminase activity (EC 2.6.1.27)
Where:
  2OG = 2-oxoglutarate(2-)
  L-Trp = L-tryptophan zwitterion
  L-Glu = L-glutamate(1-)
  indole-3-pyruvate = 3-(indol-3-yl)pyruvic acid
  Homologues of Tryptophan aminotransferase (LOC_OS05G07720.1) = any of TAR2, Pav_sc0002893.1_g230.1.mk, LOC110773598

Reaction 2: indole-3-pyruvate+O2+NADPH+H+->indole-3-acetate+CO2+NADP++H2O
Equation: indole-3-pyruvate + O2 + NADPH + H+ → IAA + CO2 + NADP+ + H2O
Compartment: cytosol
Where:
  IAA = indole-3-acetic acid

Reaction 3: L-tryptophan+NADPH+O2->indole-3-acetaldoxime+CO2+NADP++H2O
Equation: L-Trp + NADPH + H+ + O2 → indole-3-acetaldoxime + CO2 + NADP+ + H2O
Compartment: cytosol
Catalysed by: LOC110753856, tryptophan N-monooxygenase activity (EC 1.14.14.156)
Where:
  indole-3-acetaldoxime = indol-3-ylacetaldehyde oxime
Next: step 4

Reaction 4: Indole-3-acetaldehyde oxidase
Equation: indole acetaldehyde + O2 + H2O → IAA + H2O2
Compartment: cytosol
Catalysed by: Pav_sc0001251.1_g340.1.mk, indole-3-acetaldehyde oxidase activity (EC 1.2.3.7)
Where:
  indole acetaldehyde = indol-3-ylacetaldehyde

Reaction 5: Aromatic-L-amino-acid decarboxylase
Equation: L-Trp → CO2 + tryptamine
Compartment: cytosol
Catalysed by: Tryptophan decarboxylase, aromatic-L-amino-acid decarboxylase activity (EC 4.1.1.28)
Where:
  Tryptophan decarboxylase = any of Pav_sc0002360.1_g850.1.mk, Homologues of Tryptophan decarboxylase (LOC_OS05G43510.1), Pav_sc0002181.1_g060.1.mk
  Homologues of Tryptophan decarboxylase (LOC_OS05G43510.1) = any of Pav_sc0000773.1_g030.1.mk, Pav_sc0009428.1_g010.1.mk, Pav_sc0000481.1_g360.1.mk, Pav_sc0003135.1_g020.1.mk
Next: step 6
Leads on, in another pathway, to: Strictosidine synthase (in Secologanin and strictosidine biosynthesis)

Reaction 6: tryptamine+O2+NADPH->N-hydroxyl-tryptamine+H2O+NADP+
Equation: tryptamine + O2 + NADPH + H+ → N-hydroxyl-tryptamine + H2O + NADP+
Compartment: cytosol
Catalysed by: YUCCA like, oxidoreductase activity, acting on paired donors, with incorporation or reduction of molecular oxygen, NAD(P)H as one donor, and incorporation of one atom of oxygen (EC 1.14.13)
Where:
  YUCCA like = any of LOC110766265, Homologues of flavin monooxygenase (LOC_OS01G53200.1)
  Homologues of flavin monooxygenase (LOC_OS01G53200.1) = any of YUC2, YUC6

Reaction 7: indole-3-acetonitrile+H2O->ammonia+indole-3-acetate
Equation: indole-3-acetonitrile + H2O → NH3 + IAA
Compartment: cytosol
Catalysed by: NIT4, nitrilase activity (EC 3.5.5.1)

Genes (15): LOC110753856, LOC110766265, LOC110773598, NIT4, Pav_sc0000481.1_g360.1.mk, Pav_sc0000773.1_g030.1.mk, Pav_sc0001251.1_g340.1.mk, Pav_sc0002181.1_g060.1.mk, Pav_sc0002360.1_g850.1.mk, Pav_sc0002893.1_g230.1.mk, Pav_sc0003135.1_g020.1.mk, Pav_sc0009428.1_g010.1.mk, TAR2, YUC2, YUC6